Vitamin B6 metabolism in Homo sapiens
Subsystem of ecHepG2 (ecModels, ecHepG2), a genome-scale metabolic model of Homo sapiens. It holds 20 reactions and 7 genes.

1. (arm) (arm_HMR_4064)
   H2O + pyridoxal-phosphate → pmet_HMR_4064  (cytosol)
   Genes: SH3BP1 or PHOSPHO2 or KLHL23 or PDXP

2. (No1) (HMR_4064No1)
   pmet_HMR_4064 [cytosol] + 0.00018275 prot_Q9Y3L3 [extracellular] → Pi [cytosol] + pyridoxal [cytosol]
   Genes: SH3BP1

3. (No1) (HMR_4065No1)
   ATP [cytosol] + pyridoxal [cytosol] + 4.5687e-05 prot_O00764 [extracellular] → ADP [cytosol] + pyridoxal-phosphate [cytosol]
   Genes: PDXK

4. (No1) (HMR_4071No1)
   H2O2 [cytosol] + pyridoxal [cytosol] + 0.0013889 prot_Q9NVS9 [extracellular] → O2 [cytosol] + pyridoxine [cytosol]
   Genes: PNPO

5. (No1) (HMR_4066No1)
   ATP [cytosol] + pyridoxine [cytosol] + 4.5687e-05 prot_O00764 [extracellular] → ADP [cytosol] + pyridoxine-phosphate [cytosol]
   Genes: PDXK

6. (No1) (HMR_4067No1)
   O2 [cytosol] + pyridoxine-phosphate [cytosol] + 0.0013889 prot_Q9NVS9 [extracellular] → H2O2 [cytosol] + pyridoxal-phosphate [cytosol]
   Genes: PNPO

7. (arm) (arm_HMR_8725)
   H2O + pyridoxine-phosphate → pmet_HMR_8725  (cytosol)
   Genes: PHOSPHO2 or PDXP

8. (No1) (HMR_8725No1)
   0.00018275 prot_Q8TCD6 [extracellular] + pmet_HMR_8725 [cytosol] → Pi [cytosol] + pyridoxine [cytosol]
   Genes: PHOSPHO2

9. (reversible) (No1) (HMR_4071_REVNo1)
   O2 [cytosol] + pyridoxine [cytosol] + 0.0013889 prot_Q9NVS9 [extracellular] → H2O2 [cytosol] + pyridoxal [cytosol]
   Genes: PNPO

10. (No1) (HMR_8102No1)
   H2O [cytosol] + O2 [cytosol] + pyridoxal [cytosol] + 9.2593e-06 prot_Q06278 [extracellular] → 4-pyridoxate [cytosol] + H2O2 [cytosol]
   Genes: AOX1

11. (No2) (HMR_8725No2)
   0.00018275 prot_Q96GD0 [extracellular] + pmet_HMR_8725 [cytosol] → Pi [cytosol] + pyridoxine [cytosol]
   Genes: PDXP

12. (No2) (HMR_4064No2)
   pmet_HMR_4064 [cytosol] + 0.00018275 prot_Q8TCD6 [extracellular] → Pi [cytosol] + pyridoxal [cytosol]
   Genes: PHOSPHO2

13. (No3) (HMR_4064No3)
   pmet_HMR_4064 [cytosol] + 0.00018275 prot_Q8NBE8 [extracellular] → Pi [cytosol] + pyridoxal [cytosol]
   Genes: KLHL23

14. (No4) (HMR_4064No4)
   pmet_HMR_4064 [cytosol] + 0.00018275 prot_Q96GD0 [extracellular] → Pi [cytosol] + pyridoxal [cytosol]
   Genes: PDXP

15. (No1) (HMR_4068No1)
   ATP [cytosol] + pyridoxamine [cytosol] + 0.0001462 prot_O00764 [extracellular] → ADP [cytosol] + pyridoxamine-phosphate [cytosol]
   Genes: PDXK

16. (No1) (HMR_4069No1)
   H2O [cytosol] + O2 [cytosol] + pyridoxamine-phosphate [cytosol] + 0.0013889 prot_Q9NVS9 [extracellular] → H2O2 [cytosol] + NH3 [cytosol] + pyridoxal-phosphate [cytosol]
   Genes: PNPO

17. (arm) (arm_HMR_8724)
   H2O + pyridoxamine-phosphate → pmet_HMR_8724  (cytosol)
   Genes: PHOSPHO2 or PDXP

18. (No1) (HMR_8724No1)
   0.00018275 prot_Q8TCD6 [extracellular] + pmet_HMR_8724 [cytosol] → Pi [cytosol] + pyridoxamine [cytosol]
   Genes: PHOSPHO2

19. (No1) (HMR_4070No1)
   H2O [cytosol] + O2 [cytosol] + pyridoxamine [cytosol] + 0.0013889 prot_Q9NVS9 [extracellular] → H2O2 [cytosol] + NH3 [cytosol] + pyridoxal [cytosol]
   Genes: PNPO

20. (No2) (HMR_8724No2)
   0.00018275 prot_Q96GD0 [extracellular] + pmet_HMR_8724 [cytosol] → Pi [cytosol] + pyridoxamine [cytosol]
   Genes: PDXP

Genes: SH3BP1, PHOSPHO2, KLHL23, PDXP, PDXK, PNPO, AOX1